L-arginine biosynthesis in Hyaloscypha variabilis F

Class: Amino-acid biosynthesis. Proteins placed by automatic annotation (unreviewed entries).

Sub-pathway: L-arginine from L-ornithine and carbamoyl phosphate
Step 3 of 3: argininosuccinate lyase (EC 4.3.2.1). Genes: L207DRAFT_476691 (A0A2J6SC89)
  2-(N(omega)-L-arginino)succinate = fumarate + L-arginine [RHEA:24020]

Sub-pathway: N(2)-acetyl-L-ornithine from L-glutamate
Step 1 of 4: amino-acid N-acetyltransferase (EC 2.3.1.1). Genes: L207DRAFT_416918 (A0A2J6S9K1)
  L-glutamate + acetyl-CoA = N-acetyl-L-glutamate + CoA + H(+) [RHEA:24292]
Step 1 of 4: amino-acid N-acetyltransferase (EC 2.3.1.1); glutamate N-acetyltransferase (EC 2.3.1.35). Genes: L207DRAFT_485104 (A0A2J6RYS6)
  L-glutamate + acetyl-CoA = N-acetyl-L-glutamate + CoA + H(+) [RHEA:24292]
  N(2)-acetyl-L-ornithine + L-glutamate = N-acetyl-L-glutamate + L-ornithine [RHEA:15349]

Not placed at a step:
Other members. Genes: L207DRAFT_533549 (A0A2J6RA74), L207DRAFT_630071 (A0A2J6S4G0), L207DRAFT_505294 (A0A2J6SBZ5)
